Pathway: Nucleotide excision repair - Mercurialis annua (annual mercury)
KEGG pathway mean03420
Organism: Mercurialis annua (annual mercury) (Eukaryotes > Plants > Eudicots > Spurge family)
Genes are placed on KEGG's reference pathway by orthology. The organism may not use every step.
Only part of this genome's gene assignments is listed here.
Class: Genetic Information Processing > Replication and repair

[Genes]
- 126664609: cyclin-dependent kinase D-3-like [K02202; EC 2.7.11.22, 2.7.11.23]
- 126670749: DNA polymerase epsilon catalytic subunit A-like isoform X1 [K02324; EC 2.7.7.7]
- 126682854: DNA polymerase epsilon subunit B [K02325; EC 2.7.7.7]
- 126656394: DNA polymerase II subunit B4 [K02326; EC 2.7.7.7]
- 126655416: DNA polymerase delta catalytic subunit isoform X1 [K02327; EC 2.7.7.7]
- 126676242: DNA polymerase delta subunit 2 [K02328]
- 126667997: DNA polymerase I A, chloroplastic\/mitochondrial [K02335; EC 2.7.7.7]
- 126679025: DNA-directed RNA polymerase II subunit RPB1 [K03006; EC 2.7.7.6]
- 126659488: DNA-directed RNA polymerase II subunit RPB11 [K03008]
- 126660350: DNA-directed RNA polymerases I, II, and III subunit RPABC4 [K03009]
- 126687341: DNA-directed RNA polymerase II subunit RPB2 [K03010; EC 2.7.7.6]
- 126661811: DNA-directed RNA polymerase II subunit RPB3 [K03011]
- 126685748: DNA-directed RNA polymerase II subunit RPB7 [K03015]
- 126669325: DNA-directed RNA polymerase II subunit RPB9 [K03017]
- 126687373: transcription initiation factor TFIIH subunit 1 [K03141]
- 126664833: transcription initiation factor TFIIH subunit 2 [K03142]
- 126664740: transcription initiation factor TFIIH subunit 3 [K03143]
- 126666269: transcription initiation factor TFIIH subunit 4 [K03144]
- 126670449: DNA polymerase delta subunit 3 [K03504]
- 126672047: DNA polymerase delta subunit 4 [K03505]
- 126667731: RING-box protein 1a-like [K03868; EC 2.3.2.32]
- 126667732: RING-box protein 1a-like [K03868; EC 2.3.2.32]
- 126683098: RING-box protein 1a [K03868; EC 2.3.2.32]
- 126653530: proliferating cell nuclear antigen [K04802]
- 126672126: cyclin H [K06634]
- 126669021: replication protein A 70 kDa DNA-binding subunit A [K07466]
- 126675104: replication protein A 70 kDa DNA-binding subunit B [K07466]
- 126681662: replication protein A 70 kDa DNA-binding subunit B-like [K07466]
- 126682359: replication protein A 70 kDa DNA-binding subunit E [K07466]
- 126687430: DNA damage-binding protein 2 [K10140]
- 126663951: DNA excision repair protein ERCC-8 [K10570]
- 126681046: cullin 4 [K10609]
- 126671834: DNA damage-binding protein 1 [K10610]
- 126676633: replication factor A3 [K10740]
- 126654884: DNA ligase 1 [K10747; EC 6.5.1.1, 6.5.1.6, 6.5.1.7]
- 126673094: replication factor C subunit 1 [K10754]
- 126677778: xeroderma pigmentosum group C-complementing protein [K10838]
- 126655630: DNA excision repair protein ERCC-6 [K10841]
- 126669701: CDK-activating kinase assembly factor MAT1 [K10842]
- 126677573: general transcription and DNA repair factor IIH helicase subunit XPB1 [K10843; EC 5.6.2.4]
- 126677698: general transcription and DNA repair factor IIH helicase subunit XPB1 [K10843; EC 5.6.2.4]
- 126686212: general transcription and DNA repair factor IIH helicase subunit XPD [K10844; EC 5.6.2.3]
- 126677862: TFIIH basal transcription factor complex TTD-A subunit [K10845]
- 126674734: DNA excision repair protein ERCC-5 [K10846]
- 126677062: DNA excision repair protein ERCC-4 [K10848; EC 3.1.-.-]
- 126671883: DNA excision repair protein ERCC-1 [K10849]
- 126653570: UV-stimulated scaffold protein A [K23720]
